Pathway: RNA degradation - Dialister hominis
KEGG pathway dho03018
Organism: Dialister hominis (Prokaryotes > Bacteria > other Bacillota > Dialister)
The steps and any description are KEGG's general ones. This genome's genes are matched to them by orthology.
Class: Genetic Information Processing > Folding, sorting and degradation

Genes:
eno (Dia5BBH33_11000): enolase [K01689; EC 4.2.1.11]
pnp (Dia5BBH33_07400): polyribonucleotide nucleotidyltransferase [K00962; EC 2.7.7.8]
vacB (Dia5BBH33_06810): ribonuclease R [K12573; EC 3.1.13.1]
cshA (Dia5BBH33_02390): DEAD-box ATP-dependent RNA helicase CshA [K05592; EC 5.6.2.7]
deaD (Dia5BBH33_13290): RNA helicase [K05592; EC 5.6.2.7]
Dia5BBH33_00440: DNA helicase RecQ [K03654; EC 5.6.2.4]
rny (Dia5BBH33_10470): ribonuclease Y [K18682; EC 3.1.-.-]
Dia5BBH33_18000: ribonuclease J [K12574; EC 3.1.-.-]
pfkA (Dia5BBH33_17130): ATP-dependent 6-phosphofructokinase [K00850; EC 2.7.1.11]
dnaK (Dia5BBH33_05630): chaperone protein DnaK [K04043]
Dia5BBH33_02790: molecular chaperone GroEL [K04077; EC 5.6.1.7]
Dia5BBH33_11620: hypothetical protein [K03666]
ppk (Dia5BBH33_12300): polyphosphate kinase [K00937; EC 2.7.4.1]
